Citrate cycle (TCA cycle) - Marinobacter shengliensis
KEGG pathway mshe00020
Organism: Marinobacter shengliensis (Prokaryotes > Bacteria > other Gammaproteobacteria > Marinobacter)
The steps and any description are KEGG's general ones. This genome's genes are matched to them by orthology.
Class: Metabolism > Carbohydrate metabolism

Citrate cycle (TCA cycle, Krebs cycle) (module M00009, complete in this genome):
(1) Acetyl-CoA + Oxaloacetate <=> Citrate. Citrate + CoA <=> Acetyl-CoA + H2O + Oxaloacetate (R00351, EC 2.3.3.1, 2.3.3.5). Catalysed by citrate synthase: gltA (MAALD49_21880); 2-methylcitrate synthase: MAALD49_18070.
(2) Citrate <=> Isocitrate. Citrate <=> cis-Aconitate + H2O (R01325, EC 4.2.1.3). Catalysed by aconitate hydratase 2 / 2-methylisocitrate dehydratase: acnB (MAALD49_15660); aconitate hydratase A / 2-methylisocitrate dehydratase: acnA (MAALD49_36570). Then: Isocitrate <=> cis-Aconitate + H2O (R01900, EC 4.2.1.3). Catalysed by aconitate hydratase 2 / 2-methylisocitrate dehydratase: acnB; aconitate hydratase A / 2-methylisocitrate dehydratase: acnA. Alternatively: Citrate <=> Isocitrate (R01324, EC 4.2.1.3). Catalysed by aconitate hydratase 2 / 2-methylisocitrate dehydratase: acnB; aconitate hydratase A / 2-methylisocitrate dehydratase: acnA.
(3) Isocitrate => 2-Oxoglutarate. Isocitrate + NADP+ <=> Oxalosuccinate + NADPH + H+ (R01899, EC 1.1.1.42). Catalysed by isocitrate dehydrogenase: idh (MAALD49_00960). Then: Oxalosuccinate <=> 2-Oxoglutarate + CO2 (R00268, EC 1.1.1.42). Catalysed by isocitrate dehydrogenase: idh. Alternatively: Isocitrate + NADP+ <=> 2-Oxoglutarate + CO2 + NADPH + H+ (R00267, EC 1.1.1.42). Catalysed by isocitrate dehydrogenase: idh.
(4) 2-Oxoglutarate + Enzyme N6-(lipoyl)lysine => [Dihydrolipoyllysine-residue succinyltransferase] S-succinyldihydrolipoyllysine. 2-Oxoglutarate + Thiamin diphosphate <=> 3-Carboxy-1-hydroxypropyl-ThPP + CO2 (R00621, EC 1.2.4.2). Catalysed by 2-oxoglutarate dehydrogenase E1 component: sucA (MAALD49_21830). Then: 3-Carboxy-1-hydroxypropyl-ThPP + Enzyme N6-(lipoyl)lysine <=> [Dihydrolipoyllysine-residue succinyltransferase] S-succinyldihydrolipoyllysine + Thiamin diphosphate (R03316, EC 1.2.4.2). Catalysed by 2-oxoglutarate dehydrogenase E1 component: sucA. Alternatively: 2-Oxoglutarate + Enzyme N6-(lipoyl)lysine <=> [Dihydrolipoyllysine-residue succinyltransferase] S-succinyldihydrolipoyllysine + CO2 (R01700, EC 1.2.4.2). Catalysed by 2-oxoglutarate dehydrogenase E1 component: sucA.
(5) [Dihydrolipoyllysine-residue succinyltransferase] S-succinyldihydrolipoyllysine <=> Succinyl-CoA + Enzyme N6-(dihydrolipoyl)lysine. Succinyl-CoA + Enzyme N6-(dihydrolipoyl)lysine <=> CoA + [Dihydrolipoyllysine-residue succinyltransferase] S-succinyldihydrolipoyllysine (R02570, EC 2.3.1.61). Catalysed by 2-oxoglutarate dehydrogenase E2 component (dihydrolipoamide succinyltransferase): sucB (MAALD49_21820).
(6) Enzyme N6-(dihydrolipoyl)lysine <=> Enzyme N6-(lipoyl)lysine. Enzyme N6-(dihydrolipoyl)lysine + NAD+ <=> Enzyme N6-(lipoyl)lysine + NADH + H+ (R07618, EC 1.8.1.4). Catalysed by dihydrolipoyl dehydrogenase: lpdG (MAALD49_21810), MAALD49_34650.
(7) Succinyl-CoA <=> Succinate. ATP + Succinate + CoA <=> ADP + Orthophosphate + Succinyl-CoA (R00405, EC 6.2.1.5). Catalysed by succinyl-CoA synthetase alpha subunit: MAALD49_21790; succinyl-CoA synthetase beta subunit: sucC (MAALD49_21800).
(8) Succinate <=> Fumarate. Quinone + Succinate <=> Hydroquinone + Fumarate (R02164, EC 1.3.5.1). Catalysed by succinate dehydrogenase flavoprotein subunit: sdhA (MAALD49_21850); succinate dehydrogenase iron-sulfur subunit: sdhB (MAALD49_21840), sdhB (MAALD49_31000); succinate dehydrogenase cytochrome b subunit: sdhC (MAALD49_21870); succinate dehydrogenase membrane anchor subunit: sdhD (MAALD49_21860).
(9) Fumarate <=> (S)-Malate. (S)-Malate <=> Fumarate + H2O (R01082, EC 4.2.1.2). Catalysed by fumarate hydratase, class I: MAALD49_13880; fumarate hydratase, class II: fumC (MAALD49_33470).
(10) (S)-Malate => Oxaloacetate. (S)-Malate + Quinone <=> Oxaloacetate + Hydroquinone (R00361, EC 1.1.5.4). Catalysed by malate dehydrogenase (quinone): mqo (MAALD49_20870), mqo (MAALD49_33370).

Pyruvate oxidation, pyruvate => acetyl-CoA (module M00307, complete in this genome):
(1) Pyruvate + Thiamin diphosphate => 2-(alpha-Hydroxyethyl)thiamine diphosphate. Pyruvate + Thiamin diphosphate <=> 2-(alpha-Hydroxyethyl)thiamine diphosphate + CO2 (R00014, EC 1.2.4.1). Catalysed by pyruvate dehydrogenase E1 component: aceE (MAALD49_32810).
(2) 2-(alpha-Hydroxyethyl)thiamine diphosphate + Enzyme N6-(lipoyl)lysine <=> [Dihydrolipoyllysine-residue acetyltransferase] S-acetyldihydrolipoyllysine + Thiamin diphosphate (R03270, EC 1.2.4.1). Catalysed by pyruvate dehydrogenase E1 component: aceE.
(3) [Dihydrolipoyllysine-residue acetyltransferase] S-acetyldihydrolipoyllysine <=> Acetyl-CoA + Enzyme N6-(dihydrolipoyl)lysine. Acetyl-CoA + Enzyme N6-(dihydrolipoyl)lysine <=> CoA + [Dihydrolipoyllysine-residue acetyltransferase] S-acetyldihydrolipoyllysine (R02569, EC 2.3.1.12). Catalysed by pyruvate dehydrogenase E2 component (dihydrolipoyllysine-residue acetyltransferase): aceF (MAALD49_32800).
Alternative to steps 1-3: Pyruvate => Acetyl-CoA. Pyruvate + CoA + NAD+ <=> Acetyl-CoA + CO2 + NADH + H+ (R00209, EC 1.2.1.104). Catalysed by pyruvate dehydrogenase E1 component: aceE; dihydrolipoyl dehydrogenase: lpdG, MAALD49_34650; pyruvate dehydrogenase E2 component (dihydrolipoyllysine-residue acetyltransferase): aceF. Alternatively: 2 Reduced ferredoxin + Acetyl-CoA + CO2 + 2 H+ <=> 2 Oxidized ferredoxin + Pyruvate + CoA (R01196, EC 1.2.7.1). Catalysed by pyruvate-ferredoxin/flavodoxin oxidoreductase: nifJ (MAALD49_36140). Alternatively: Pyruvate + CoA + Oxidized flavodoxin <=> Acetyl-CoA + CO2 + Reduced flavodoxin (R10866, EC 1.2.8.1). Catalysed by pyruvate-ferredoxin/flavodoxin oxidoreductase: nifJ.
(4) Enzyme N6-(dihydrolipoyl)lysine <=> Enzyme N6-(lipoyl)lysine. Reaction R07618 (lpdG, MAALD49_34650), as in step 6 of module M00009.

Further reactions:
Oxaloacetate => Phosphoenolpyruvate. ATP + Oxaloacetate <=> ADP + Phosphoenolpyruvate + CO2 (R00341, EC 4.1.1.49). Catalysed by phosphoenolpyruvate carboxykinase (ATP): pckA (MAALD49_37340).

Modules complete in this genome:
Citrate cycle, first carbon oxidation, oxaloacetate => 2-oxoglutarate (M00010)
Citrate cycle, second carbon oxidation, 2-oxoglutarate => oxaloacetate (M00011)
Citrate cycle (TCA cycle, Krebs cycle) (M00009)
Pyruvate oxidation, pyruvate => acetyl-CoA (M00307)
Methylcitrate cycle (M00982)
